Archaeosine-tRNA biosynthesis in Haloarcula quadrata

Class: tRNA modification. Proteins placed by automatic annotation (unreviewed entries).

Member: tRNA-guanine(15) transglycosylase (EC 2.4.2.48). Genes: tgtA (BDK61_3459, A0A495R9X8)
  guanosine(15) in tRNA + 7-cyano-7-carbaguanine = 7-cyano-7-carbaguanosine(15) in tRNA + guanine [RHEA:43164]
Other members. Genes: BDK61_3456 (A0A495RA95)
